Myo-inositol biosynthesis in Vicugna pacos

Class: Polyol metabolism. Proteins placed by automatic annotation (unreviewed entries).

Sub-pathway: myo-inositol from D-glucose 6-phosphate
Step 1 of 2: inositol-3-phosphate synthase (EC 5.5.1.4). Genes: ISYNA1 (A0A6J0AAS2)
  D-glucose 6-phosphate = 1D-myo-inositol 3-phosphate [RHEA:10716]
Step 2 of 2: inositol-phosphate phosphatase (EC 3.1.3.25). Genes: IMPA2 (A0A6J3BJX1)
  a myo-inositol phosphate + H2O = myo-inositol + phosphate [RHEA:24056]
